# Phosphatidylinositol signaling system - Athene noctua (little owl)
KEGG pathway anoc04070
Organism: Athene noctua (little owl) (Eukaryotes > Animals > Birds > Strigiformes)
Projected from a reference pathway through KEGG orthologs, so not all of it need apply to this organism.
Only part of this genome's gene assignments is listed here.
Class: Environmental Information Processing > Signal transduction

Reactions
* 1D-myo-Inositol 3-phosphate => myo-Inositol. 1D-myo-Inositol 3-phosphate + H2O <=> myo-Inositol + Orthophosphate (R01187, EC 3.1.3.25). Catalysed by myo-inositol-1(or 4)-monophosphatase: IMPA1 (141956827), IMPA2 (141957550).
* 1-Phosphatidyl-D-myo-inositol => 1,2-Diacyl-sn-glycerol + Inositol 1-phosphate. 1-Phosphatidyl-D-myo-inositol + H2O <=> Inositol 1-phosphate + 1,2-Diacyl-sn-glycerol (R03332, EC 3.1.4.11). Catalysed by phosphatidylinositol phospholipase C, gamma-1: 141957235, PLCG1 (141967111); phosphatidylinositol phospholipase C, delta: PLCD1 (141957803), PLCD4 (141962857), PLCD3 (141970142); phosphatidylinositol phospholipase C, beta: PLCB1 (141963196), PLCB4 (141963387), PLCB2 (141965809); phosphatidylinositol phospholipase C, gamma-2: PLCG2 (141963593); phosphatidylinositol phospholipase C, epsilon: PLCE1 (141960999); phosphatidylinositol phospholipase C, zeta: PLCZ1 (141958502).
* Inositol 1-phosphate => myo-Inositol. Inositol 1-phosphate + H2O <=> myo-Inositol + Orthophosphate (R01185, EC 3.1.3.25). Catalysed by myo-inositol-1(or 4)-monophosphatase: IMPA1, IMPA2.
* 1,2-Diacyl-sn-glycerol => Phosphatidate. ATP + 1,2-Diacyl-sn-glycerol <=> ADP + Phosphatidate (R02240, EC 2.7.1.107). Catalysed by diacylglycerol kinase (ATP): DGKB (141957072), DGKI (141958949), DGKZ (141962019), 141963093, DGKD (141963419), 141964465, DGKE (141967681), DGKH (141973108), DGKQ (141973297).
* 1-Phosphatidyl-D-myo-inositol => 1-Phosphatidyl-1D-myo-inositol 4-phosphate. ATP + 1-Phosphatidyl-D-myo-inositol <=> ADP + 1-Phosphatidyl-1D-myo-inositol 4-phosphate (R03361, EC 2.7.1.67). Catalysed by phosphatidylinositol 4-kinase A: PI4KA (141967274); phosphatidylinositol 4-kinase B: PI4KB (141971746).
* 1-Phosphatidyl-1D-myo-inositol 4-phosphate => 1-Phosphatidyl-D-myo-inositol 4,5-bisphosphate. ATP + 1-Phosphatidyl-1D-myo-inositol 4-phosphate <=> ADP + 1-Phosphatidyl-D-myo-inositol 4,5-bisphosphate (R03469, EC 2.7.1.68). Catalysed by 1-phosphatidylinositol-4-phosphate 5-kinase: PIP5K1C (141971098), PIP5K1B (141973273).
* 1-Phosphatidyl-D-myo-inositol 4,5-bisphosphate => D-myo-Inositol 1,4,5-trisphosphate + 1,2-Diacyl-sn-glycerol. 1-Phosphatidyl-D-myo-inositol 4,5-bisphosphate + H2O <=> D-myo-Inositol 1,4,5-trisphosphate + 1,2-Diacyl-sn-glycerol (R03435, EC 3.1.4.11). Catalysed by phosphatidylinositol phospholipase C, gamma-1: 141957235, PLCG1; phosphatidylinositol phospholipase C, delta: PLCD1, PLCD4, PLCD3; phosphatidylinositol phospholipase C, beta: PLCB1, PLCB4, PLCB2; phosphatidylinositol phospholipase C, gamma-2: PLCG2; phosphatidylinositol phospholipase C, epsilon: PLCE1; phosphatidylinositol phospholipase C, zeta: PLCZ1.
* myo-Inositol 4-phosphate => myo-Inositol. myo-Inositol 4-phosphate + H2O <=> myo-Inositol + Orthophosphate (R01186, EC 3.1.3.25). Catalysed by myo-inositol-1(or 4)-monophosphatase: IMPA1, IMPA2.
* D-myo-Inositol 1,4,5-trisphosphate => 1D-myo-Inositol 1,3,4,5-tetrakisphosphate. ATP + D-myo-Inositol 1,4,5-trisphosphate <=> ADP + 1D-myo-Inositol 1,3,4,5-tetrakisphosphate (R03433, EC 2.7.1.127). Catalysed by 1D-myo-inositol-triphosphate 3-kinase: ITPKB (141956529), ITPKA (141962042).
* 1D-myo-Inositol 1,3,4-trisphosphate => 1D-myo-Inositol 1,3,4,6-tetrakisphosphate. ATP + 1D-myo-Inositol 1,3,4-trisphosphate <=> ADP + 1D-myo-Inositol 1,3,4,6-tetrakisphosphate (R03429, EC 2.7.1.159). Catalysed by inositol-1,3,4-trisphosphate 5/6-kinase / inositol-tetrakisphosphate 1-kinase: ITPK1 (141961594).
* 1D-myo-Inositol 1,3,4,6-tetrakisphosphate => 1D-myo-Inositol 1,3,4,5,6-pentakisphosphate. ATP + 1D-myo-Inositol 1,3,4,6-tetrakisphosphate <=> ADP + 1D-myo-Inositol 1,3,4,5,6-pentakisphosphate (R03478, EC 2.7.1.140). Catalysed by inositol-polyphosphate multikinase: IPMK (141968973).
* 1D-myo-Inositol 1,3,4,5,6-pentakisphosphate => Phytic acid. Phytic acid + ADP <=> 1D-myo-Inositol 1,3,4,5,6-pentakisphosphate + ATP (R05202, EC 2.7.1.158). Catalysed by inositol-pentakisphosphate 2-kinase: IPPK (141964315).
* Phytic acid => 1-Diphosinositol pentakisphosphate. ATP + Phytic acid <=> ADP + 1-Diphosinositol pentakisphosphate (R05799, EC 2.7.4.24). Catalysed by inositol-hexakisphosphate/diphosphoinositol-pentakisphosphate 1-kinase: PPIP5K1 (141965745), PPIP5K2 (141974003).
* 1-Diphosinositol pentakisphosphate => 1D-myo-Inositol 1,5-bis(diphosphate) 2,3,4,6-tetrakisphosphate. ATP + 1-Diphosinositol pentakisphosphate <=> ADP + 1D-myo-Inositol 1,5-bis(diphosphate) 2,3,4,6-tetrakisphosphate (R10548, EC 2.7.4.21). Catalysed by inositol-hexakisphosphate 5-kinase: IP6K2 (141964178), IP6K1 (141964371), IP6K3 (141969599).
* Phytic acid => 5-PP-InsP5. ATP + Phytic acid <=> ADP + 5-PP-InsP5 (R09087, EC 2.7.4.21). Catalysed by inositol-hexakisphosphate 5-kinase: IP6K2, IP6K1, IP6K3.
* 5-PP-InsP5 => 1D-myo-Inositol 1,5-bis(diphosphate) 2,3,4,6-tetrakisphosphate. ATP + 5-PP-InsP5 <=> ADP + 1D-myo-Inositol 1,5-bis(diphosphate) 2,3,4,6-tetrakisphosphate (R08964, EC 2.7.4.24). Catalysed by inositol-hexakisphosphate/diphosphoinositol-pentakisphosphate 1-kinase: PPIP5K1, PPIP5K2.
* 1D-myo-Inositol 1,3,4-trisphosphate => D-myo-Inositol 1,3-bisphosphate. 1D-myo-Inositol 1,3,4-trisphosphate + H2O <=> D-myo-Inositol 1,3-bisphosphate + Orthophosphate (R10950, EC 3.1.3.66). Catalysed by inositol polyphosphate-4-phosphatase: INPP4B (141960146), INPP4A (141961509).
* D-myo-Inositol 1,3-bisphosphate => Inositol 1-phosphate. D-myo-Inositol 1,3-bisphosphate + H2O <=> Inositol 1-phosphate + Orthophosphate (R03330, EC 3.1.3.64). Catalysed by myotubularin: MTM1 (141964477).
* 1D-myo-Inositol 1,3,4,5-tetrakisphosphate => 1D-myo-Inositol 1,3,4,5,6-pentakisphosphate. ATP + 1D-myo-Inositol 1,3,4,5-tetrakisphosphate <=> ADP + 1D-myo-Inositol 1,3,4,5,6-pentakisphosphate (R10953, EC 2.7.1.151). Catalysed by inositol-polyphosphate multikinase: IPMK.
* D-myo-Inositol 1,4,5-trisphosphate => 1D-myo-Inositol 1,4,5,6-tetrakisphosphate. ATP + D-myo-Inositol 1,4,5-trisphosphate <=> ADP + 1D-myo-Inositol 1,4,5,6-tetrakisphosphate (R05800, EC 2.7.1.151). Catalysed by inositol-polyphosphate multikinase: IPMK.
* 1D-myo-Inositol 1,4,5,6-tetrakisphosphate => 1D-myo-Inositol 1,3,4,5,6-pentakisphosphate. ATP + 1D-myo-Inositol 1,4,5,6-tetrakisphosphate <=> ADP + 1D-myo-Inositol 1,3,4,5,6-pentakisphosphate (R05801, EC 2.7.1.151). Catalysed by inositol-polyphosphate multikinase: IPMK.
* 1-Phosphatidyl-D-myo-inositol 4,5-bisphosphate => 1-Phosphatidyl-1D-myo-inositol 4-phosphate. 1-Phosphatidyl-D-myo-inositol 4,5-bisphosphate + H2O <=> 1-Phosphatidyl-1D-myo-inositol 4-phosphate + Orthophosphate (R04404, EC 3.1.3.36). Catalysed by inositol polyphosphate 5-phosphatase INPP5B/F: OCRL (141964486), INPP5B (141969885); inositol polyphosphate 5-phosphatase INPP5E: INPP5E (141968554); synaptojanin: SYNJ2 (141956214), SYNJ1 (141959234).
* 1-Phosphatidyl-1D-myo-inositol 4-phosphate => 1-Phosphatidyl-1D-myo-inositol 3,4-bisphosphate. ATP + 1-Phosphatidyl-1D-myo-inositol 4-phosphate <=> ADP + 1-Phosphatidyl-1D-myo-inositol 3,4-bisphosphate (R05795, EC 2.7.1.154). Catalysed by phosphatidylinositol-4-phosphate 3-kinase: PIK3C2A (141966165), PIK3C2B (141969519); phosphoinositide-3-kinase regulatory subunit alpha/beta/delta: PIK3R3 (141960591), PIK3R2 (141970860), PIK3R1 (141973131).
* 1-Phosphatidyl-1D-myo-inositol 3,4-bisphosphate => 1-Phosphatidyl-1D-myo-inositol 3-phosphate. D-myo-Inositol 3,4-bisphosphate + H2O <=> 1D-myo-Inositol 3-phosphate + Orthophosphate (R04372, EC 3.1.3.66). Catalysed by inositol polyphosphate-4-phosphatase: INPP4B, INPP4A.
* 1-Phosphatidyl-1D-myo-inositol 3-phosphate => 1-Phosphatidyl-D-myo-inositol. 1-Phosphatidyl-1D-myo-inositol 3-phosphate + H2O <=> 1-Phosphatidyl-D-myo-inositol + Orthophosphate (R03363, EC 3.1.3.64, 3.1.3.67). Catalysed by myotubularin: MTM1; phosphatidylinositol-3,4,5-trisphosphate 3-phosphatase and dual-specificity protein phosphatase PTEN: PTEN (141968949).
* 1-Phosphatidyl-D-myo-inositol => 1-Phosphatidyl-1D-myo-inositol 3-phosphate. ATP + 1-Phosphatidyl-D-myo-inositol <=> ADP + 1-Phosphatidyl-1D-myo-inositol 3-phosphate (R03362, EC 2.7.1.137, 2.7.1.154). Catalysed by phosphatidylinositol 3-kinase: PIK3C3 (141973573); phosphatidylinositol-4-phosphate 3-kinase: PIK3C2A, PIK3C2B; phosphoinositide-3-kinase regulatory subunit alpha/beta/delta: PIK3R3, PIK3R2, PIK3R1.
* 1-Phosphatidyl-1D-myo-inositol 3-phosphate => 1-Phosphatidyl-1D-myo-inositol 3,5-bisphosphate. ATP + 1-Phosphatidyl-1D-myo-inositol 3-phosphate <=> ADP + 1-Phosphatidyl-1D-myo-inositol 3,5-bisphosphate (R05802, EC 2.7.1.150). Catalysed by 1-phosphatidylinositol-3-phosphate 5-kinase: PIKFYVE (141962681).
* 1-Phosphatidyl-1D-myo-inositol 3,5-bisphosphate => 1-Phosphatidyl-1D-myo-inositol 5-phosphate. 1-Phosphatidyl-1D-myo-inositol 3,5-bisphosphate + H2O <=> 1-Phosphatidyl-1D-myo-inositol 5-phosphate + Orthophosphate (R10928, EC 3.1.3.95). Catalysed by myotubularin: MTM1; myotubularin-related protein 1/2: MTMR1 (141964817), MTMR2 (141965362); myotubularin-related protein 3/4: MTMR3 (141967495), MTMR4 (141968174); myotubularin-related protein 14: MTMR14 (141964011).
* 1-Phosphatidyl-1D-myo-inositol 5-phosphate => 1-Phosphatidyl-D-myo-inositol 4,5-bisphosphate. ATP + 1-Phosphatidyl-1D-myo-inositol 5-phosphate <=> ADP + 1-Phosphatidyl-D-myo-inositol 4,5-bisphosphate (R05803, EC 2.7.1.149). Catalysed by 1-phosphatidylinositol-5-phosphate 4-kinase: PIP4K2A (141957900), PIP4K2B (141970078), PIP4K2C (141971920).
* 1-Phosphatidyl-D-myo-inositol 4,5-bisphosphate => Phosphatidylinositol-3,4,5-trisphosphate. ATP + 1-Phosphatidyl-D-myo-inositol 4,5-bisphosphate <=> ADP + Phosphatidylinositol-3,4,5-trisphosphate (R04545, EC 2.7.1.153). Catalysed by phosphatidylinositol-4,5-bisphosphate 3-kinase catalytic subunit alpha/beta/delta: PIK3CB (141963185), PIK3CA (141963284), PIK3CD (141969369); phosphoinositide-3-kinase regulatory subunit alpha/beta/delta: PIK3R3, PIK3R2, PIK3R1.
* Phosphatidylinositol-3,4,5-trisphosphate => 1-Phosphatidyl-D-myo-inositol 4,5-bisphosphate. Phosphatidylinositol-3,4,5-trisphosphate + H2O <=> 1-Phosphatidyl-D-myo-inositol 4,5-bisphosphate + Orthophosphate (R04513, EC 3.1.3.67). Catalysed by phosphatidylinositol-3,4,5-trisphosphate 3-phosphatase and dual-specificity protein phosphatase PTEN: PTEN.
* 1-Phosphatidyl-D-myo-inositol 4,5-bisphosphate => 1-Phosphatidyl-1D-myo-inositol 5-phosphate. 1-Phosphatidyl-D-myo-inositol 4,5-bisphosphate + H2O <=> 1-Phosphatidyl-1D-myo-inositol 5-phosphate + Orthophosphate (R08981, EC 3.1.3.78). Catalysed by phosphatidylinositol-4,5-bisphosphate 4-phosphatase: PIP4P2 (141957365).
* Phosphatidylinositol-3,4,5-trisphosphate => 1-Phosphatidyl-1D-myo-inositol 3,4-bisphosphate. Phosphatidylinositol-3,4,5-trisphosphate + H2O <=> 1-Phosphatidyl-1D-myo-inositol 3,4-bisphosphate + Orthophosphate (R09827, EC 3.1.3.36, 3.1.3.86). Catalysed by inositol polyphosphate 5-phosphatase INPP5B/F: OCRL, INPP5B; phosphatidylinositol-3,4,5-trisphosphate 5-phosphatase 1: INPP5D (141962972); phosphatidylinositol-3,4,5-trisphosphate 5-phosphatase 2: 141964450, INPPL1 (141966570); inositol polyphosphate 5-phosphatase INPP5E: INPP5E; synaptojanin: SYNJ2, SYNJ1.
* 1-Phosphatidyl-1D-myo-inositol 3,4-bisphosphate => 1-Phosphatidyl-1D-myo-inositol 4-phosphate. 1-Phosphatidyl-1D-myo-inositol 3,4-bisphosphate + H2O <=> 1-Phosphatidyl-1D-myo-inositol 4-phosphate + Orthophosphate (R06875, EC 3.1.3.64). Catalysed by myotubularin: MTM1.
* 1-Phosphatidyl-1D-myo-inositol 4-phosphate => 1,2-Diacyl-sn-glycerol + 1D-myo-Inositol 1,4-bisphosphate. 1-Phosphatidyl-1D-myo-inositol 4-phosphate + H2O <=> 1D-myo-Inositol 1,4-bisphosphate + 1,2-Diacyl-sn-glycerol (R10952, EC 3.1.4.11). Catalysed by phosphatidylinositol phospholipase C, gamma-1: 141957235, PLCG1; phosphatidylinositol phospholipase C, delta: PLCD1, PLCD4, PLCD3; phosphatidylinositol phospholipase C, beta: PLCB1, PLCB4, PLCB2; phosphatidylinositol phospholipase C, gamma-2: PLCG2; phosphatidylinositol phospholipase C, epsilon: PLCE1; phosphatidylinositol phospholipase C, zeta: PLCZ1.
* 1-Phosphatidyl-1D-myo-inositol 4-phosphate => 1-Phosphatidyl-D-myo-inositol. 1-Phosphatidyl-1D-myo-inositol 4-phosphate + H2O <=> 1-Phosphatidyl-D-myo-inositol + Orthophosphate (R11680, EC 3.1.3.-). Catalysed by phosphatidylinositol 4-phosphatase: SACM1L (141958128); phosphatidylinositol 4-phosphatase: INPP5F (141961173).
* 1-Phosphatidyl-D-myo-inositol => 1-Phosphatidyl-1D-myo-inositol 5-phosphate. ATP + 1-Phosphatidyl-D-myo-inositol <=> ADP + 1-Phosphatidyl-1D-myo-inositol 5-phosphate (R10951, EC 2.7.1.150). Catalysed by 1-phosphatidylinositol-3-phosphate 5-kinase: PIKFYVE.

Other genes on the map
* CALM2 (141956431): calmodulin [K02183]
* 141958749: calmodulin [K02183]
* CALM1 (141961576): calmodulin [K02183]
* CALML4 (141965471): calmodulin [K02183]
* PRKCA (141967990): classical protein kinase C alpha type [K02677; EC 2.7.11.13]
* ITPR1 (141964209): inositol 1,4,5-triphosphate receptor type 1 [K04958]
* ITPR2 (141959035): inositol 1,4,5-triphosphate receptor type 2 [K04959]
* BPNT2 (141957442): Golgi-resident PAP phosphatase [K15759; EC 3.1.3.7]
* PRKCB (141966339): classical protein kinase C beta type [K19662; EC 2.7.11.13]
